A KEGG organism pathway
Organism: Solilutibacter oculi (Prokaryotes > Bacteria > other Gammaproteobacteria > Solilutibacter)
Projected from a reference pathway through KEGG orthologs, so not all of it need apply to this organism.
Only part of this genome's gene assignments is listed here.

Reaction sequence 1 (genes listed for only part of it)
1. UDP-N-acetyl-alpha-D-glucosamine => UDP-3-O-(3-hydroxytetradecanoyl)-N-acetylglucosamine. (3R)-3-Hydroxytetradecanoyl-[acyl-carrier protein] + UDP-N-acetyl-alpha-D-glucosamine <=> Acyl-carrier protein + UDP-3-O-(3-hydroxytetradecanoyl)-N-acetylglucosamine (R04567, EC 2.3.1.129). Catalysed by UDP-N-acetylglucosamine acyltransferase: DCD74_06390.
2. UDP-3-O-(3-hydroxytetradecanoyl)-N-acetylglucosamine => UDP-3-O-(3-hydroxytetradecanoyl)-D-glucosamine. UDP-3-O-(3-hydroxytetradecanoyl)-N-acetylglucosamine + H2O <=> UDP-3-O-(3-hydroxytetradecanoyl)-D-glucosamine + Acetate (R04587, EC 3.5.1.108). Catalysed by UDP-3-O-[3-hydroxymyristoyl] N-acetylglucosamine deacetylase: DCD74_08110.
3. UDP-3-O-(3-hydroxytetradecanoyl)-D-glucosamine => UDP-2,3-bis(3-hydroxytetradecanoyl)glucosamine. UDP-3-O-(3-hydroxytetradecanoyl)-D-glucosamine + (3R)-3-Hydroxytetradecanoyl-[acyl-carrier protein] <=> UDP-2,3-bis(3-hydroxytetradecanoyl)glucosamine + Acyl-carrier protein (R04550, EC 2.3.1.191). Catalysed by UDP-3-O-[3-hydroxymyristoyl] glucosamine N-acyltransferase: lpxD (DCD74_06380).
4. UDP-2,3-bis(3-hydroxytetradecanoyl)glucosamine => Lipid X. UDP-2,3-bis(3-hydroxytetradecanoyl)glucosamine + H2O <=> UMP + Lipid X (R04549, EC 3.6.1.54). Catalysed by UDP-2,3-diacylglucosamine hydrolase: DCD74_01830.
5. UDP-2,3-bis(3-hydroxytetradecanoyl)glucosamine + Lipid X => Lipid A disaccharide. UDP-2,3-bis(3-hydroxytetradecanoyl)glucosamine + Lipid X <=> UDP + Lipid A disaccharide (R04606, EC 2.4.1.182). Catalysed by lipid-A-disaccharide synthase: DCD74_06395.
6. Lipid A disaccharide => 2,3,2'3'-Tetrakis(3-hydroxytetradecanoyl)-D-glucosaminyl-1,6-beta-D-glucosamine 1,4'-bisphosphate. ATP + Lipid A disaccharide <=> ADP + 2,3,2'3'-Tetrakis(3-hydroxytetradecanoyl)-D-glucosaminyl-1,6-beta-D-glucosamine 1,4'-bisphosphate (R04657, EC 2.7.1.130). Catalysed by tetraacyldisaccharide 4'-kinase: DCD74_04600.
7. 2,3,2'3'-Tetrakis(3-hydroxytetradecanoyl)-D-glucosaminyl-1,6-beta-D-glucosamine 1,4'-bisphosphate => 3-Deoxy-D-manno-octulosonyl-lipid IV(A). 2,3,2'3'-Tetrakis(3-hydroxytetradecanoyl)-D-glucosaminyl-1,6-beta-D-glucosamine 1,4'-bisphosphate + CMP-3-deoxy-D-manno-octulosonate <=> 3-Deoxy-D-manno-octulosonyl-lipid IV(A) + CMP (R04658, EC 2.4.99.12). Catalysed by 3-deoxy-D-manno-octulosonic-acid transferase: DCD74_12320.
8. 3-Deoxy-D-manno-octulosonyl-lipid IV(A) => KDO2-lipid IVA. 3-Deoxy-D-manno-octulosonyl-lipid IV(A) + CMP-3-deoxy-D-manno-octulosonate <=> KDO2-lipid IVA + CMP (R05074, EC 2.4.99.13). Catalysed by 3-deoxy-D-manno-octulosonic-acid transferase: DCD74_12320.
9. KDO2-lipid IVA => Lauroyl-KDO2-lipid IV(A). Dodecanoyl-[acyl-carrier protein] + KDO2-lipid IVA <=> Lauroyl-KDO2-lipid IV(A) + Acyl-carrier protein (R05146, EC 2.3.1.241). Catalysed by Kdo2-lipid IVA lauroyltransferase/acyltransferase: DCD74_11255, DCD74_12315.
10. Lauroyl-KDO2-lipid IV(A) => KDO2-lipid A. Reaction R05075.

Further reactions
  1-Dephospho-KDO2-lipid A => 1-PEtN-KDO2-lipid A. Phosphatidylethanolamine + 1-Dephospho-KDO2-lipid A <=> Diacylglycerol + 1-PEtN-KDO2-lipid A (R12202, EC 2.7.8.43). Catalysed by lipid A ethanolaminephosphotransferase: DCD74_11555.
  3-Deoxy-D-manno-octulosonyl-lipid IV(A) => 4-O-Phospho-alpha-Kdo-(2->6)-lipid IVA. 3-Deoxy-D-manno-octulosonyl-lipid IV(A) + ATP <=> 4-O-Phospho-alpha-Kdo-(2->6)-lipid IVA + ADP (R09767, EC 2.7.1.166). Catalysed by 3-deoxy-D-manno-octulosonic acid kinase: DCD74_02790.
  KDO2-lipid A => KDO2-lipid A 1-(2-aminoethyl diphosphate). Phosphatidylethanolamine + KDO2-lipid A <=> Diacylglycerol + KDO2-lipid A 1-(2-aminoethyl diphosphate) (R11555, EC 2.7.8.43). Catalysed by lipid A ethanolaminephosphotransferase: DCD74_11555.
  KDO2-lipid A 1-(2-aminoethyl diphosphate) => KDO2-lipid A 1,4'-bis(2-aminoethyl diphosphate). Phosphatidylethanolamine + KDO2-lipid A 1-(2-aminoethyl diphosphate) <=> Diacylglycerol + KDO2-lipid A 1,4'-bis(2-aminoethyl diphosphate) (R11557, EC 2.7.8.43). Catalysed by lipid A ethanolaminephosphotransferase: DCD74_11555.
  Octadecanoyl-[acyl-carrier protein] + H. pylori KDO2-lipid IVA <=> Stearoyl-KDO2-lipid IVA + Acyl-carrier protein (R12193, EC 2.3.1.-). Catalysed by Kdo2-lipid IVA lauroyltransferase/acyltransferase: DCD74_11255, DCD74_12315.
  3-Deoxy-D-manno-octulosonyl-lipid IV(A) + CMP-3-deoxy-D-manno-octulosonate <=> Di[3-deoxy-D-manno-octulosonyl]-lipid IV(A) + CMP (R06285, EC 2.4.99.13). Catalysed by 3-deoxy-D-manno-octulosonic-acid transferase: DCD74_12320.

This pathway is Lipopolysaccharide biosynthesis - Solilutibacter oculi.
KEGG pathway lue00540
Class: Metabolism > Glycan biosynthesis and metabolism
